Glycosylphosphatidylinositol-anchor biosynthesis in Lasius niger

Class: Glycolipid biosynthesis. Proteins placed by automatic annotation (unreviewed entries).

Other members. Genes: RF55_16081 (A0A0J7K4K4), RF55_11354 (A0A0J7KFI7), RF55_11014 (A0A0J7KGJ8), RF55_6434 (A0A0J7KT94), RF55_5767 (A0A0J7KUX7), RF55_5366 (A0A0J7KW00), RF55_5215 (A0A0J7KWJ7), RF55_2907 (A0A0J7L2D4), RF55_2898 (A0A0J7L2Z3)
